UMP biosynthesis via salvage pathway in Devosia ginsengisoli

Class: Pyrimidine metabolism. Proteins placed by automatic annotation (unreviewed entries).

Sub-pathway: UMP from uracil
Step 1 of 1: uracil phosphoribosyltransferase (EC 2.4.2.9). Genes: upp (FPZ08_20880, A0A5B8LZZ3)
  UMP + diphosphate = 5-phospho-alpha-D-ribose 1-diphosphate + uracil [RHEA:13017]
